Oryzalexin A-F biosynthesis

Organism: Sesamum indicum
Source: Plant Reactome R-SIN-1119371; GO: diterpene phytoalexin biosynthetic process (GO:0051502)

Inferred computationally, by protein orthology, from the curated rice pathway; names of forms and residue numbers follow that pathway's proteins.

Part of: Secondary metabolism

Steps:

(1) ent-sandaracopimaradiene synthase
Inputs: ent-copalyl diphosphate
Outputs: ent-sandaracopimaradiene + PPi
Location: plastid stroma
Catalyst: SIN_1014202, carbon-oxygen lyase activity, acting on phosphates (EC 4.2.3)
Where:
  ent-copalyl diphosphate = 5beta,9alpha,10alpha-labda-8(20),13-dien-15-yl diphosphate
  ent-sandaracopimaradiene = ent-sandaracopimara-8(14),15-diene

Members (1): SIN_1014202